Phytic acid biosynthesis

Organism: Galdieria sulphuraria
Source: Plant Reactome R-GSU-9640027; GO: myo-inositol hexakisphosphate biosynthetic process (GO:0010264)

Inferred computationally, by protein orthology, from the curated rice pathway; names of forms and residue numbers follow that pathway's proteins.

Parent pathway: Secondary metabolism
Sub-pathways:
- Phytic acid biosynthesis (lipid-independent)

Members (sub-pathways included) (3): Gasu_11420, Gasu_30540, Gasu_55270